3-deoxy-D-manno-octulosonate biosynthesis in Corallococcus carmarthensis

Class: Carbohydrate biosynthesis. Proteins placed by automatic annotation (unreviewed entries).

Sub-pathway: 3-deoxy-D-manno-octulosonate from D-ribulose 5-phosphate
Step 2 of 3: 3-deoxy-8-phosphooctulonate synthase (EC 2.5.1.55). Genes: D7X32_28760 (A0A3A8JSC6)
  D-arabinose 5-phosphate + phosphoenolpyruvate + H2O = 3-deoxy-alpha-D-manno-2-octulosonate-8-phosphate + phosphate [RHEA:14053]
